One subsystem of EMBL GEMs Chryseobacterium indologenes AA5, a genome-scale metabolic model of Chryseobacterium indologenes AA5: 10 reactions and 1 gene.
The model file names no subsystems; reactions are grouped by the subsystem or pathway that their identifiers have in BiGG, VMH, KEGG or MetaCyc, so a group may be only a fragment of its pathway.

1. FASm220
   3 H+ + (S)-Methylmalonyl-CoA + 2 NADPH + Arachidic acid -> CO2 + CoA + H2O + 2 NADP+ + Methyl behenic acid  (cytosol)
   Genes: WP_079242470.1

2. FASm240
   3 H+ + (S)-Methylmalonyl-CoA + 2 NADPH + Methyl behenic acid -> CO2 + CoA + H2O + 2 NADP+ + Dimethyl lignoceric acid  (cytosol)
   Genes: WP_079242470.1

3. FASm260
   3 H+ + (S)-Methylmalonyl-CoA + 2 NADPH + Dimethyl lignoceric acid -> CO2 + CoA + H2O + 2 NADP+ + Tri-methyl hexacosanoate  (cytosol)
   Genes: WP_079242470.1

4. FASm280
   3 H+ + (S)-Methylmalonyl-CoA + 2 NADPH + Tri-methyl hexacosanoate -> CO2 + CoA + H2O + 2 NADP+ + Tetra-methyl octacosanoate  (cytosol)
   Genes: WP_079242470.1

5. PDIMAS
   2 H+ + 2 Tetra-methyl octacosanoate + Phthiocerol A -> 2 H2O + Phthiocerol dimycocerosate A (Mtb)  (cytosol)

6. GGLUCT2
   5 L Glutamyl L alanine -> L-Alanine + 5-Oxoproline  (cytosol)

7. PREPTHS
   14 H+ + 2 Malonyl-CoA + 2 (S)-Methylmalonyl-CoA + 10 NADPH + Eicosanoyl-ACP (n-C20:0) -> 2 CO2 + 4 CoA + 5 H2O + 10 NADP+ + Phthiocerol precursor bound ACP  (cytosol)

8. PREPHACPH
   H2O + Phthiocerol precursor bound ACP -> Acyl carrier protein + H+ + Phthiocerol precursor  (cytosol)

9. PHTHDLS
   H+ + Phthiocerol precursor -> CO2 + Phthiodolone  (cytosol)

10. PHTHS
   S-Adenosyl-L-methionine + NADPH + Phthiodolone -> S-Adenosyl-L-homocysteine + NADP+ + Phthiocerol A  (cytosol)

Subsystem: Membrane Metabolism